Phosphatidylcholine biosynthesis in Esox lucius

Class: Phospholipid metabolism. Proteins placed by automatic annotation (unreviewed entries).

Sub-pathway: phosphatidylcholine from phosphocholine
Step 1 of 2: choline-phosphate cytidylyltransferase (EC 2.7.7.15). Genes: ENSELUG00000008897.3 (A0A3P8ZRI7), ENSELUG00000020713.3 (A0A3P9AHS8), ENSELUG00000021543.3 (A0A3P9AJP9)
  phosphocholine + CTP + H(+) = CDP-choline + diphosphate [RHEA:18997]

Not placed at a step:
Member: phosphatidylethanolamine N-methyltransferase (EC 2.1.1.17); phosphatidyl-N-methylethanolamine N-methyltransferase (EC 2.1.1.71). Genes: PEMT (A0A3P8ZLC9)
  a 1,2-diacyl-sn-glycero-3-phosphoethanolamine + S-adenosyl-L-methionine = a 1,2-diacyl-sn-glycero-3-phospho-N-methylethanolamine + S-adenosyl-L-homocysteine + H(+) [RHEA:11164]
  a 1,2-diacyl-sn-glycero-3-phospho-N-methylethanolamine + S-adenosyl-L-methionine = a 1,2-diacyl-sn-glycero-3-phospho-N,N-dimethylethanolamine + S-adenosyl-L-homocysteine + H(+) [RHEA:32735]
  a 1,2-diacyl-sn-glycero-3-phospho-N,N-dimethylethanolamine + S-adenosyl-L-methionine = a 1,2-diacyl-sn-glycero-3-phosphocholine + S-adenosyl-L-homocysteine + H(+) [RHEA:32739]
  1-hexadecanoyl-2-(4Z,7Z,10Z,13Z,16Z,19Z-docosahexaenoyl)-sn-glycero-3-phospho-N-methylethanolamine + S-adenosyl-L-methionine = 1-hexadecanoyl-2-(4Z,7Z,10Z,13Z,16Z,19Z-docosahexaenoyl)-sn-glycero-3-phospho-N,N-dimethylethanolamine + S-adenosyl-L-homocysteine + H(+) [RHEA:70767]
  1,2-di-(9Z,12Z,15Z-octadecatrienoyl)-sn-glycero-3-phospho-N,N-dimethylethanolamine + S-adenosyl-L-methionine = 1,2-di-(9Z,12Z,15Z-octadecatrienoyl)-sn-glycero-3-phosphocholine + S-adenosyl-L-homocysteine + H(+) [RHEA:70759]
  1,2-di-(9Z,12Z-octadecadienoyl)-sn-glycero-3-phospho-N-methylethanolamine + S-adenosyl-L-methionine = 1,2-di-(9Z,12Z-octadecadienoyl)-sn-glycero-3-phospho-N,N-dimethylethanolamine + S-adenosyl-L-homocysteine + H(+) [RHEA:70743]
  1,2-di-(9Z-octadecenoyl)-sn-glycero-3-phospho-N-methylethanolamine + S-adenosyl-L-methionine = 1,2-di-(9Z-octadecenoyl)-sn-glycero-3-phospho-N,N-dimethylethanolamine + S-adenosyl-L-homocysteine + H(+) [RHEA:46112]
  1,2-di-(9Z,12Z-octadecadienoyl)-sn-glycero-3-phospho-N,N-dimethylethanolamine + S-adenosyl-L-methionine = 1,2-di-(9Z,12Z-octadecadienoyl)-sn-glycero-3-phosphocholine + S-adenosyl-L-homocysteine + H(+) [RHEA:70747]
  1,2-di-(9Z-octadecenoyl)-sn-glycero-3-phosphoethanolamine + S-adenosyl-L-methionine = 1,2-di-(9Z-octadecenoyl)-sn-glycero-3-phospho-N-methylethanolamine + S-adenosyl-L-homocysteine + H(+) [RHEA:70619]
  1,2-di-(9Z,12Z-octadecadienoyl)-sn-glycero-3-phosphoethanolamine + S-adenosyl-L-methionine = 1,2-di-(9Z,12Z-octadecadienoyl)-sn-glycero-3-phospho-N-methylethanolamine + S-adenosyl-L-homocysteine + H(+) [RHEA:70739]
  1-hexadecanoyl-2-(4Z,7Z,10Z,13Z,16Z,19Z-docosahexaenoyl)-sn-glycero-3-phosphoethanolamine + S-adenosyl-L-methionine = 1-hexadecanoyl-2-(4Z,7Z,10Z,13Z,16Z,19Z-docosahexaenoyl)-sn-glycero-3-phospho-N-methylethanolamine + S-adenosyl-L-homocysteine + H(+) [RHEA:70763]
  1,2-di-(9Z,12Z,15Z-octadecatrienoyl)-sn-glycero-3-phospho-N-methylethanolamine + S-adenosyl-L-methionine = 1,2-di-(9Z,12Z,15Z-octadecatrienoyl)-sn-glycero-3-phospho-N,N-dimethylethanolamine + S-adenosyl-L-homocysteine + H(+) [RHEA:70755]
  1-hexadecanoyl-2-(4Z,7Z,10Z,13Z,16Z,19Z-docosahexaenoyl)-sn-glycero-3-phospho-N,N-dimethylethanolamine + S-adenosyl-L-methionine = 1-hexadecanoyl-2-(4Z,7Z,10Z,13Z,16Z,19Z-docosahexaenoyl)-sn-glycero-3-phosphocholine + S-adenosyl-L-homocysteine + H(+) [RHEA:70771]
  1,2-di-(9Z,12Z,15Z-octadecatrienoyl)-sn-glycero-3-phosphoethanolamine + S-adenosyl-L-methionine = 1,2-di-(9Z,12Z,15Z-octadecatrienoyl)-sn-glycero-3-phospho-N-methylethanolamine + S-adenosyl-L-homocysteine + H(+) [RHEA:70751]
  1,2-di-(9Z-octadecenoyl)-sn-glycero-3-phospho-N,N-dimethylethanolamine + S-adenosyl-L-methionine = 1,2-di-(9Z-octadecenoyl)-sn-glycero-3-phosphocholine + S-adenosyl-L-homocysteine + H(+) [RHEA:70623]
Member: phosphatidylethanolamine N-methyltransferase (EC 2.1.1.17); phosphatidyl-N-methylethanolamine N-methyltransferase (EC 2.1.1.71). Genes: PEMT (A0A3P8XLN1)
  a 1,2-diacyl-sn-glycero-3-phosphoethanolamine + S-adenosyl-L-methionine = a 1,2-diacyl-sn-glycero-3-phospho-N-methylethanolamine + S-adenosyl-L-homocysteine + H(+) [RHEA:11164]
  a 1,2-diacyl-sn-glycero-3-phospho-N,N-dimethylethanolamine + S-adenosyl-L-methionine = a 1,2-diacyl-sn-glycero-3-phosphocholine + S-adenosyl-L-homocysteine + H(+) [RHEA:32739]
  a 1,2-diacyl-sn-glycero-3-phospho-N-methylethanolamine + S-adenosyl-L-methionine = a 1,2-diacyl-sn-glycero-3-phospho-N,N-dimethylethanolamine + S-adenosyl-L-homocysteine + H(+) [RHEA:32735]
Member: phosphatidylethanolamine N-methyltransferase (EC 2.1.1.17); phosphatidyl-N-methylethanolamine N-methyltransferase (EC 2.1.1.71). Genes: PEMT (C1BXA7)
  a 1,2-diacyl-sn-glycero-3-phosphoethanolamine + S-adenosyl-L-methionine = a 1,2-diacyl-sn-glycero-3-phospho-N-methylethanolamine + S-adenosyl-L-homocysteine + H(+) [RHEA:11164]
  a 1,2-diacyl-sn-glycero-3-phospho-N,N-dimethylethanolamine + S-adenosyl-L-methionine = a 1,2-diacyl-sn-glycero-3-phosphocholine + S-adenosyl-L-homocysteine + H(+) [RHEA:32739]
  a 1,2-diacyl-sn-glycero-3-phospho-N-methylethanolamine + S-adenosyl-L-methionine = a 1,2-diacyl-sn-glycero-3-phospho-N,N-dimethylethanolamine + S-adenosyl-L-homocysteine + H(+) [RHEA:32735]
  1,2-di-(9Z,12Z,15Z-octadecatrienoyl)-sn-glycero-3-phospho-N-methylethanolamine + S-adenosyl-L-methionine = 1,2-di-(9Z,12Z,15Z-octadecatrienoyl)-sn-glycero-3-phospho-N,N-dimethylethanolamine + S-adenosyl-L-homocysteine + H(+) [RHEA:70755]
  1-hexadecanoyl-2-(4Z,7Z,10Z,13Z,16Z,19Z-docosahexaenoyl)-sn-glycero-3-phospho-N,N-dimethylethanolamine + S-adenosyl-L-methionine = 1-hexadecanoyl-2-(4Z,7Z,10Z,13Z,16Z,19Z-docosahexaenoyl)-sn-glycero-3-phosphocholine + S-adenosyl-L-homocysteine + H(+) [RHEA:70771]
  1,2-di-(9Z-octadecenoyl)-sn-glycero-3-phospho-N,N-dimethylethanolamine + S-adenosyl-L-methionine = 1,2-di-(9Z-octadecenoyl)-sn-glycero-3-phosphocholine + S-adenosyl-L-homocysteine + H(+) [RHEA:70623]
  1,2-di-(9Z-octadecenoyl)-sn-glycero-3-phospho-N-methylethanolamine + S-adenosyl-L-methionine = 1,2-di-(9Z-octadecenoyl)-sn-glycero-3-phospho-N,N-dimethylethanolamine + S-adenosyl-L-homocysteine + H(+) [RHEA:46112]
  1-hexadecanoyl-2-(4Z,7Z,10Z,13Z,16Z,19Z-docosahexaenoyl)-sn-glycero-3-phosphoethanolamine + S-adenosyl-L-methionine = 1-hexadecanoyl-2-(4Z,7Z,10Z,13Z,16Z,19Z-docosahexaenoyl)-sn-glycero-3-phospho-N-methylethanolamine + S-adenosyl-L-homocysteine + H(+) [RHEA:70763]
  1,2-di-(9Z,12Z,15Z-octadecatrienoyl)-sn-glycero-3-phosphoethanolamine + S-adenosyl-L-methionine = 1,2-di-(9Z,12Z,15Z-octadecatrienoyl)-sn-glycero-3-phospho-N-methylethanolamine + S-adenosyl-L-homocysteine + H(+) [RHEA:70751]
  1,2-di-(9Z,12Z-octadecadienoyl)-sn-glycero-3-phospho-N,N-dimethylethanolamine + S-adenosyl-L-methionine = 1,2-di-(9Z,12Z-octadecadienoyl)-sn-glycero-3-phosphocholine + S-adenosyl-L-homocysteine + H(+) [RHEA:70747]
  1-hexadecanoyl-2-(4Z,7Z,10Z,13Z,16Z,19Z-docosahexaenoyl)-sn-glycero-3-phospho-N-methylethanolamine + S-adenosyl-L-methionine = 1-hexadecanoyl-2-(4Z,7Z,10Z,13Z,16Z,19Z-docosahexaenoyl)-sn-glycero-3-phospho-N,N-dimethylethanolamine + S-adenosyl-L-homocysteine + H(+) [RHEA:70767]
  1,2-di-(9Z,12Z,15Z-octadecatrienoyl)-sn-glycero-3-phospho-N,N-dimethylethanolamine + S-adenosyl-L-methionine = 1,2-di-(9Z,12Z,15Z-octadecatrienoyl)-sn-glycero-3-phosphocholine + S-adenosyl-L-homocysteine + H(+) [RHEA:70759]
  1,2-di-(9Z-octadecenoyl)-sn-glycero-3-phosphoethanolamine + S-adenosyl-L-methionine = 1,2-di-(9Z-octadecenoyl)-sn-glycero-3-phospho-N-methylethanolamine + S-adenosyl-L-homocysteine + H(+) [RHEA:70619]
  1,2-di-(9Z,12Z-octadecadienoyl)-sn-glycero-3-phosphoethanolamine + S-adenosyl-L-methionine = 1,2-di-(9Z,12Z-octadecadienoyl)-sn-glycero-3-phospho-N-methylethanolamine + S-adenosyl-L-homocysteine + H(+) [RHEA:70739]
  1,2-di-(9Z,12Z-octadecadienoyl)-sn-glycero-3-phospho-N-methylethanolamine + S-adenosyl-L-methionine = 1,2-di-(9Z,12Z-octadecadienoyl)-sn-glycero-3-phospho-N,N-dimethylethanolamine + S-adenosyl-L-homocysteine + H(+) [RHEA:70743]
